# Phosphonate and phosphinate metabolism - Notothenia coriiceps (black rockcod)
KEGG pathway ncc00440
Organism: Notothenia coriiceps (black rockcod) (Eukaryotes > Animals > Fishes > other Teleostei)
The steps and any description are KEGG's general ones. This genome's genes are matched to them by orthology.
Class: Metabolism > Metabolism of other amino acids

Reactions
  2-Aminoethylphosphonate => CMP-2-aminoethylphosphonate. CTP + 2-Aminoethylphosphonate <=> Diphosphate + CMP-2-aminoethylphosphonate (R04247, EC 2.7.7.14). Catalysed by ethanolamine-phosphate cytidylyltransferase: 104950040.
  CMP-2-aminoethylphosphonate => Diacylglyceryl-2-aminoethylphosphonate. CMP-2-aminoethylphosphonate + 1,2-Diacyl-sn-glycerol <=> CMP + Diacylglyceryl-2-aminoethylphosphonate (R04920, EC 2.7.8.1). Catalysed by ethanolaminephosphotransferase: selenoi (104955041); choline/ethanolamine phosphotransferase: cept1b (104961372).
  CMP-N-trimethyl-2-aminoethylphosphonate => Diacylglyceryl-N-trimethyl-2-aminoethylphosphonate. CMP-N-trimethyl-2-aminoethylphosphonate + 1,2-Diacyl-sn-glycerol <=> CMP + Diacylglyceryl-N-trimethyl-2-aminoethylphosphonate (R04922, EC 2.7.8.2). Catalysed by diacylglycerol cholinephosphotransferase: chpt1 (104950095); choline/ethanolamine phosphotransferase: cept1b.
